Organism: Flagellimonas maritima. Proteins placed by automatic annotation (unreviewed entries).

Sub-pathway: L-glutamate from L-proline
Step 2 of 2: L-glutamate gamma-semialdehyde dehydrogenase (EC 1.2.1.88). Genes: HME9304_02354 (A0A2Z4LTW2)
  L-glutamate 5-semialdehyde + NAD(+) + H2O = L-glutamate + NADH + 2 H(+) [RHEA:30235]

Pathway: L-proline degradation into L-glutamate (amino-acid degradation) in Flagellimonas maritima.
